Terpenoid backbone biosynthesis in Stanieria cyanosphaera PCC 7437
Subsystem of EMBL GEMs Stanieria cyanosphaera PCC 7437, a genome-scale metabolic model of Stanieria cyanosphaera PCC 7437. It holds 3 reactions and 2 genes.
The model file names no subsystems; reactions are grouped by the subsystem or pathway that their identifiers have in BiGG, VMH, KEGG or MetaCyc, so a group may be only a fragment of its pathway.

1. 2C-methyl-D-erythritol 2,4 cyclodiphosphate dehydratase
   2-C-methyl-D-erythritol 2,4-cyclodiphosphate + NADPH → 1-hydroxy-2-methyl-2-(E)-butenyl 4-diphosphate + H2O + NADP+  (cytosol)
   Genes: WP_015193357.1

2. 1-hydroxy-2-methyl-2-(E)-butenyl 4-diphosphate reductase (dmpp), EC 1.17.1.2
   H+ + 1-hydroxy-2-methyl-2-(E)-butenyl 4-diphosphate + NADPH → Dimethylallyl diphosphate + H2O + NADP+  (cytosol)
   Genes: WP_015193526.1

3. 1-hydroxy-2-methyl-2-(E)-butenyl 4-diphosphate reductase (ipdp), EC 1.17.1.2
   H+ + 1-hydroxy-2-methyl-2-(E)-butenyl 4-diphosphate + NADPH → H2O + Isopentenyl diphosphate + NADP+  (cytosol)
   Genes: WP_015193526.1